Pyruvate oxidation in Winkia neuii UMB0125

Genome GCF_002860645.2 (Actinomycetota); 3 of 10 orthologous groups present.

- AceF, Pyruvate/2-oxoglutarate dehydrogenase complex, dihydrolipoamide acyltransferase (E2) component (COG0508; EC 2.3.1.12): CYJ20_RS03395 (WP_284599192.1, 1227 aa), CYJ20_RS04655 (WP_101485679.1, 703 aa)
- PflD, Pyruvate-formate lyase (COG1882; EC 2.3.1.54): CYJ20_RS06415 (WP_004804705.1, 83 aa), CYJ20_RS06420 (WP_004804703.1, 693 aa)
- AceE, Pyruvate dehydrogenase complex, dehydrogenase (E1) component (COG2609; EC 1.2.4.1): CYJ20_RS04315 (WP_004806308.1, 915 aa)
Not found in this genome: AcoB (COG0022), PorA (COG0674), PorB (COG1013), PorG (COG1014), AcoA (COG1071), PorD (COG1144), PDC1 (COG3961)
